Valine, leucine, and isoleucine metabolism in Tropheryma whipplei TW08 27
Subsystem of AGORA2 Tropheryma whipplei TW08 27, a genome-scale metabolic model of Tropheryma whipplei TW08 27, version 2.01. It holds 20 reactions and 13 genes.

- (R)-2,3-Dihydroxy-3-methylpentanoate + NADP+ ⇌ (R)-3-Hydroxy-3-methyl-2-oxopentanoate + H+ + NADPH in the cytosol. (R)-2,3-Dihydroxy-3-methylpentanoate:NADP+ oxidoreductase (EC 1.1.1.86), encoded by (ilvC or ilvC) or (ilvC or ilvC).
- (S)-2-Aceto-2-hydroxybutanoate ⇌ (R)-3-Hydroxy-3-methyl-2-oxopentanoate in the cytosol. (S)-2-Aceto-2-hydroxybutanoate isomerase (EC 1.1.1.86, 5.4.99.3), encoded by (ilvC or ilvC) or (ilvC or ilvC).
- L-leucine ⇌ (3R)-beta-Leucine in the cytosol. (2S)-alpha-Leucine 2,3-aminomutase, encoded by TW_RS00285 or TW_RS00285.
- (R)-2,3-Dihydroxy-3-methylbutanoate → 3-methyl-2-oxobutanoate + H2O in the cytosol. dihydroxy-acid dehydratase (2,3-dihydroxy-3-methylbutanoate) (EC 4.2.1.9), encoded by 218496.4.640.peg.
- 2-Oxoglutarate + L-valine ⇌ 3-methyl-2-oxobutanoate + L-glutamate in the cytosol. Valine Transaminase (EC 2.6.1.42, 2.6.1.6), encoded by 218496.4.636_18.peg.
- 2-Oxoglutarate + L-isoleucine ⇌ 3-methyl-2-oxopentanoate + L-glutamate in the cytosol. Isoleucine Transaminase (EC 2.6.1.42), encoded by 218496.4.636_18.peg.
- 3-methyl-2-oxopentanoate + CoA + NAD+ → 2-methylbutanoyl-CoA(4-) + CO2 + NADH in the cytosol. 2-oxoisovalerate dehydrogenase (acylating; 3-methyl-2-oxopentanoate) (EC 1.2.1.25), no gene assigned.
- 2-methylbutanoyl-CoA(4-) + dihydrolipoamide ⇌ S-(2-Methylbutanoyl)-dihydrolipoamide + CoA in the cytosol. (S)-2-methylbutanoyl-CoA:enzyme N6-(dihydrolipoyl)lysine S-(2-methylbutanoyl)transferase (EC 2.3.1.168), encoded by sucB or TW_RS04335.
- dihydrolipoamide + Isovaleryl-CoA ⇌ S-(2-Methylbutanoyl)-dihydrolipoamide + CoA in the cytosol. 3-methylbutanoyl-CoA:enzyme N6-(dihydrolipoyl)lysine (EC 2.3.1.168), encoded by TW_RS04335 or sucB.
- 2-Oxoglutarate + L-leucine ⇌ 4-methyl-2-oxopentanoate + L-glutamate in the cytosol. Leucine Transaminase (EC 2.6.1.42, 2.6.1.6, 2.6.1.67), encoded by 218496.4.636_18.peg.
- 4-methyl-2-oxopentanoate + CoA + NAD+ ⇌ CO2 + Isovaleryl-CoA + NADH in the cytosol. 2-oxoisovalerate dehydrogenase (acylating; 4-methyl-2-oxopentaoate) (EC 1.2.1.25), no gene assigned.
- (R)-2,3-Dihydroxy-3-methylpentanoate → 3-methyl-2-oxopentanoate + H2O in the cytosol. Dihydroxy-acid dehydratase (2,3-dihydroxy-3-methylpentanoate) (EC 4.2.1.9), encoded by 218496.4.640.peg.
- dihydrolipoamide + isobutyryl-CoA(4-) ⇌ S-(2-Methylpropanoyl)-dihydrolipoamide + CoA in the cytosol. 2-methylpropanoyl-coa[c]:enzyme N6-(dihydrolipoyl)lysine (EC 2.3.1.168), encoded by sucB or TW_RS04335.
- (R)-2,3-Dihydroxy-3-methylbutanoate + NADP+ ⇌ (S)-2-Acetolactate + H+ + NADPH in the cytosol. ketol-acid reductoisomerase (2,3-dihydroxy-3-methylbutanoate) (EC 1.1.1.86), encoded by (ilvC or ilvC) or (ilvC or ilvC).
- (S)-2-Acetolactate + Thiamine diphosphate ⇌ Hydroxy ethyl Thiamin diphosphate + Pyruvate in the cytosol. 2-Acetolactate pyruvate-lyase (carboxylating) (EC 2.2.1.6), encoded by 218496.4.638_7.peg or 218496.4.639_6.peg.
- 2-Oxobutanoate + Hydroxy ethyl Thiamin diphosphate ⇌ (S)-2-Aceto-2-hydroxybutanoate + Thiamine diphosphate in the cytosol. (S)-2-Aceto-2-hydroxybutanoate pyruvate-lyase (carboxylating) (EC 2.2.1.6), encoded by 218496.4.638_7.peg or 218496.4.639_6.peg.
- H+ + Pyruvate + Thiamine diphosphate → CO2 + Hydroxy ethyl Thiamin diphosphate in the cytosol. pyruvatethiamin diphosphate acetaldehydetransferase (EC 2.2.1.6), encoded by (TW_RS03000 and (TW_RS03005 or TW_RS03005)) or aceE or (pdhA and TW_RS04340).
- S-Acetyldihydrolipoamide + Thiamine diphosphate → Hydroxy ethyl Thiamin diphosphate + lipoamide in the cytosol. Lipoamide synthase (EC 1.2.4.1), encoded by aceE or (pdhA and TW_RS04340).
- (S)-2-Acetolactate ⇌ 2-Oxo-3-hydroxyisovalerate in the cytosol. (S)-2-Acetolactate isomerase (EC 5.4.99.3, 1.1.1.86), encoded by ilvC or ilvC.
- (R)-2,3-Dihydroxy-3-methylbutanoate + NADP+ ⇌ 2-Oxo-3-hydroxyisovalerate + H+ + NADPH in the cytosol. ketol-acid reductoisomerase (2,3-dihydroxy-3-methylbutanoate) (EC 1.1.1.86), encoded by (ilvC or ilvC) or (ilvC or ilvC).

Genes: ilvC, sucB, TW_RS04335, 218496.4.638_7.peg, 218496.4.639_6.peg, TW_RS03000, TW_RS03005, aceE, pdhA, TW_RS04340, TW_RS00285, 218496.4.640.peg, 218496.4.636_18.peg